Oxidative Phosphorylation in Brachybacterium muris UCD AY4
Subsystem of EMBL GEMs Brachybacterium muris UCD AY4, a genome-scale metabolic model of Brachybacterium muris UCD AY4. It holds 16 reactions and 21 genes.
The model file names no subsystems; reactions are grouped by the subsystem or pathway that their identifiers have in BiGG, VMH, KEGG or MetaCyc, so a group may be only a fragment of its pathway.

1. Calcium transport via ABC system (CA2abc), EC 3.6.3.8
   ATP [cytosol] + H2O [cytosol] + Calcium [extracellular space] -> ADP [cytosol] + Calcium [cytosol] + H+ [cytosol] + Phosphate [cytosol]

2. Cytochrome oxidase bd (ubiquinol-8: 2 protons) (CYTBD)
   2 H+ [cytosol] + 0.5 O2 [cytosol] + Ubiquinol-8 [cytosol] -> H2O [cytosol] + Ubiquinone-8 [cytosol] + 2 H+ [extracellular space]
   Genes: WP_017824109.1 and WP_017824110.1 and WP_017824112.1 and WP_083871796.1

3. Cytochrome oxidase bd (plastocianine-8  2 protons) (periplasm) (CYTBDpp_1)
   0.5 O2 + Plastoquinol -> H2O + Plastoquinone  (periplasm)

4. D-lactate dehydrogenase (LDH_D2)
   D-Lactate + Ubiquinone-8 -> Pyruvate + Ubiquinol-8  (cytosol)
   Genes: WP_017824279.1

5. Pyruvate oxidase (POX)
   H2O + Pyruvate + Ubiquinone-8 -> Acetate + CO2 + Ubiquinol-8  (cytosol)
   Genes: WP_017823347.1

6. L-Lactate dehydrogenase (ubiquinone) (L_LACD2), EC 1.1.2.3
   L-Lactate + Ubiquinone-8 -> Pyruvate + Ubiquinol-8  (cytosol)
   Genes: WP_017822859.1 and WP_017822860.1 and WP_031306979.1

7. L-Lactate dehydrogenase (menaquinone) (L_LACD3), EC 1.1.2.3
   L-Lactate + Menaquinone 8 -> Menaquinol 8 + Pyruvate  (cytosol)
   Genes: WP_017822859.1 and WP_017822860.1 and WP_031306979.1

8. NADH dehydrogenase (menaquinone-8 & 0 protons) (NADH10)
   H+ + Menaquinone 8 + NADH -> Menaquinol 8 + NAD+  (cytosol)
   Genes: WP_017823159.1

9. NADH dehydrogenase (ubiquinone-8 ) (NADH5)
   H+ + NADH + Ubiquinone-8 -> NAD+ + Ubiquinol-8  (cytosol)
   Genes: WP_017823159.1

10. NADPH Quinone Reductase (Ubiquinone-8) (NADPHQR2)
   H+ + NADPH + Ubiquinone-8 -> NADP+ + Ubiquinol-8  (cytosol)
   Genes: WP_017822292.1

11. QRr
   H+ + NADPH + Ubiquinone -> NADP+ + Ubiquinol  (cytosol)
   Genes: WP_031307516.1

12. Thioredoxin reductase (NADPH) (TRDR), EC 1.8.1.9
   H+ + NADPH + Oxidized thioredoxin -> NADP+ + Reduced thioredoxin  (cytosol)
   Genes: WP_017823525.1 or WP_017823694.1

13. CYO1a
   2 H+ [cytosol] + 2 Ferricytochrome c [cytosol] + Ubiquinol [cytosol] -> 2 H+ [extracellular space] + 2 Ferrocytochrome c C42H53FeN8O6S2 [cytosol] + Ubiquinone [cytosol]
   Genes: WP_017823681.1 and WP_017823683.1 and WP_031307149.1

14. CYO1b
   0.5 O2 + 2 Ferrocytochrome c C42H53FeN8O6S2 -> H2O + 2 Ferricytochrome c  (cytosol)
   Genes: WP_017822626.1 and WP_017823686.1 and WP_017823687.1 and WP_083871764.1

15. Dimethyl sulfoxide reductase (Demethylmenaquinol 8) (DMSOR2e)
   2-Demethylmenaquinol 8 [cytosol] + Dimethyl sulfoxide [extracellular space] -> 2-Demethylmenaquinone 8 [cytosol] + Dimethyl sulfide [extracellular space] + H2O [extracellular space]

16. NADH dehydrogenase (demethylmenaquinone-8 & 0 protons) (NADH9)
   2-Demethylmenaquinone 8 + H+ + NADH -> 2-Demethylmenaquinol 8 + NAD+  (cytosol)
   Genes: WP_017823159.1